Nutrient uptake > nitrogen assimilation
Oryza sativa Japonica Group, MapMan bin assignment (MapMan store resource 541)

Identifier: 25.1
Parent bin: Nutrient uptake
Child terms with annotated genes: Nutrient uptake > nitrogen assimilation > systemic nitrogen signalling (8); Nutrient uptake > nitrogen assimilation > nitrate uptake system (11); Nutrient uptake > nitrogen assimilation > nitrate assimilation (5); Nutrient uptake > nitrogen assimilation > ammonium assimilation (7); Nutrient uptake > nitrogen assimilation > glutamate deamination (5); Nutrient uptake > nitrogen assimilation > aspartate aminotransferase (4)

Nutrient uptake > nitrogen assimilation > systemic nitrogen signalling (8):
LOC107278581, LOC4325091, LOC4350138, LOC4352873, LOC_Os03g27680, LOC_Os03g27690, LOC_Os03g27740, LOC_Os09g28780

Nutrient uptake > nitrogen assimilation > nitrate uptake system (11):
- LOC4328051 (high-affinity nitrate transporter 2.1)
- LOC107277478 (probable high-affinity nitrate transporter 2.4)
- LOC4349339 (protein NRT1/ PTR FAMILY 6.3)
- LOC9271131 (protein NRT1/ PTR FAMILY 6.3)
- LOC4336175 (probable high-affinity nitrate transporter-activating protein 2.2)
- LOC4328052 (high-affinity nitrate transporter 2.1-like)
- LOC4349394 (protein ROLLING AND ERECT LEAF 2-like)
- LOC4324249 (high-affinity nitrate transporter 2.3-like)
- LOC4327787 (protein NLP3-like)
- LOC4329861 (high-affinity nitrate transporter-activating protein 2.1)
- LOC4344690 (protein NRT1/ PTR FAMILY 6.3)

Nutrient uptake > nitrogen assimilation > nitrate assimilation (5):
- LOC4330835 (ferredoxin--nitrite reductase, chloroplastic-like)
- LOC4345795 (nitrate reductase [NADH] 1-like)
- LOC4345798 (nitrate reductase [NADH] 1-like)
- LOC4330867 (nitrate reductase [NAD(P)H])
- LOC4326014 (ferredoxin--nitrite reductase, chloroplastic-like)

Nutrient uptake > nitrogen assimilation > ammonium assimilation (7):
LOC4324398, LOC4330649, LOC4332108, LOC4333896, LOC4337272, LOC4339561, LOC4344164

Nutrient uptake > nitrogen assimilation > glutamate deamination (5):
LOC4324672, LOC4330164, LOC4334405, LOC4336554, LOC_Os07g13460

Nutrient uptake > nitrogen assimilation > aspartate aminotransferase (4):
- LOC4325621 (aspartate aminotransferase, cytoplasmic-like)
- LOC4328828 (aspartate aminotransferase, mitochondrial)
- LOC4331017 (aspartate aminotransferase, chloroplastic)
- LOC4341252 (aspartate aminotransferase, mitochondrial)
